Alcaligenes sp. CHO6 (Dengtongchu/Genome-metabolic-model): Nucleotide Salvage Pathway
Organism: Alcaligenes sp. CHO6
94 reactions and 74 genes.
The model file names no subsystems; reactions are grouped by the subsystem or pathway that their identifiers have in BiGG, VMH, KEGG or MetaCyc, so a group may be only a fragment of its pathway.

reaction | equation | compartment | EC | gene rule | PMID
3'-nucleotidase (CMP) (periplasm) | 3 CMP + H2O -> Cytidine + Phosphate | periplasm | 3.1.3.6 | WP_003799631.1 | -
3'-nucleotidase (AMP) (periplasm) | 3 AMP + H2O -> Adenosine + Phosphate | periplasm | 3.1.3.6 | WP_003799631.1 | -
Adenylate kinase | AMP + ATP <-> 2 ADP | cytosol | 2.7.4.3 | WP_003801506.1 | -
Adentylate kinase (GTP) | AMP + GTP <-> ADP + GDP | cytosol | 2.7.4.10, 2.7.4.4 | WP_003801506.1 | -
Adenylate cyclase | ATP -> CAMP + Diphosphate | cytosol | 4.6.1.1 | WP_059317920.1 | -
3',5'-cyclic-nucleotide phosphodiesterase | CAMP + H2O -> AMP + H+ | cytosol | 3.1.4.17, 3.1.4.53 | WP_131071781.1 or WP_240208826.1 or WP_336579713.1 | -
AMP nucleosidase | AMP + H2O -> Adenine + Alpha-D-Ribose 5-phosphate | cytosol | 3.2.2.4 | WP_336580031.1 | -
Adenine deaminase | Adenine + H2O + H+ -> Hypoxanthine + Ammonium | cytosol | 3.5.4.2 | WP_131071387.1 | -
Hypoxanthine dehydrogenase | H2O + Hypoxanthine + NAD+ -> H+ + NADH + Xanthine | cytosol | 1.17.1.4 | WP_003802220.1 or WP_003802227.1 or WP_336579343.1 or (WP_301605839.1 and WP_336579343.1) | -
Xanthine dehydrogenase | H2O + NAD+ + Xanthine -> H+ + NADH + Urate | cytosol | 1.17.1.4 | WP_003802220.1 or WP_003802227.1 or WP_336579343.1 or WP_336579812.1 or (WP_301605839.1 and WP_336579343.1) | -
Xanthine phosphoribosyltransferase | 5-Phospho-alpha-D-ribose 1-diphosphate + Xanthine -> Diphosphate + Xanthosine 5'-phosphate | cytosol | 2.4.2.22, 2.4.2.8 | WP_003799341.1 | -
5'-nucleotidase (XMP) | H2O + Xanthosine 5'-phosphate -> Phosphate + Xanthosine | cytosol | 3.1.3.5 | WP_003799631.1 | -
Hypoxanthine phosphoribosyltransferase (Hypoxanthine) | Hypoxanthine + 5-Phospho-alpha-D-ribose 1-diphosphate -> IMP + Diphosphate | cytosol | 2.4.2.8 | WP_003799341.1 | -
5'-nucleotidase (IMP) | H2O + IMP -> Inosine + Phosphate | cytosol | 3.1.3.5, 3.1.3.99 | WP_003799631.1 or WP_003800704.1 | -
Insosine kinase | ATP + Inosine -> ADP + H+ + IMP | cytosol | 2.7.1.73 | - | -
Adenine phosphoribosyltransferase | Adenine + 5-Phospho-alpha-D-ribose 1-diphosphate -> AMP + Diphosphate | cytosol | 2.4.2.7, 2.4.2.8 | WP_003802109.1 | -
Ap4A synthetase | 2 ATP + H+ -> P1,P4-Bis(5'-adenosyl) tetraphosphate + Diphosphate | cytosol | 2.7.7 | WP_003799203.1 or WP_131071567.1 | -
Ap4A hydrolase | P1,P4-Bis(5'-adenosyl) tetraphosphate + H2O -> 2 ADP + 2 H+ | cytosol | 3.6.1.41 | WP_003801888.1 or WP_039943144.1 or WP_059318456.1 or WP_336579895.1 | -
ATP amine hydrolysis (spontaneous) | ATP + H2O + H+ -> ITP + Ammonium | cytosol | 3.5.4.17, 3.5.4.18 | none (spontaneous) | -
Adentylate kinase (ITP) | AMP + ITP <-> ADP + IDP | cytosol | - | WP_003801506.1 | -
Nucleoside-triphosphatase (ITP) | H2O + ITP -> H+ + IDP + Phosphate | cytosol | 3.6.1.5 | WP_003799185.1 | -
Nucleoside triphosphate pyrophosphorylase (itp) | H2O + ITP -> H+ + IMP + Diphosphate | cytosol | 3.6.1.-, 3.6.1.8, 3.6.1.9 | WP_131071783.1 | -
Cytosine deaminase | Cytosine + H2O + H+ -> Ammonium + Uracil | cytosol | 3.5.4.1 | WP_059317930.1 | -
Uracil phosphoribosyltransferase | 5-Phospho-alpha-D-ribose 1-diphosphate + Uracil -> Diphosphate + UMP | cytosol | 2.4.2.9 | WP_003803685.1 | -
5'-nucleotidase (UMP) | H2O + UMP -> Phosphate + Uridine | cytosol | 3.1.3.5 | WP_003799631.1 | -
UMP kinase | ATP + UMP <-> ADP + UDP | cytosol | 2.7.4.14, 2.7.4.22, 2.7.4.4 | WP_003799142.1 or WP_003799741.1 | -
Cytidylate kinase (CMP) | ATP + CMP <-> ADP + CDP | cytosol | 2.7.4.14, 2.7.4.25 | WP_003799142.1 | -
Nucleoside-diphosphate kinase (ATP:CDP) | ATP + CDP <-> ADP + CTP | cytosol | 2.7.4.6 | WP_003799306.1 or WP_003801506.1 | -
Nucleoside-triphosphatase (CTP) | CTP + H2O -> CDP + H+ + Phosphate | cytosol | 3.6.1.15, 3.6.1.5 | WP_003799185.1 or WP_059317637.1 | -
Ribonucleoside-diphosphate reductase (CDP) | CDP + Reduced thioredoxin -> DCDP + H2O + Oxidized thioredoxin | cytosol | 1.17.4.1 | WP_003799275.1 or WP_003801880.1 or WP_039943056.1 or WP_336579221.1 or (WP_003803571.1 and WP_219235703.1) or (WP_003799275.1 and WP_003803571.1 and WP_219235703.1) or (WP_003803571.1 and WP_039943056.1 and WP_219235703.1) | -
Cytidylate kinase (dCMP) | ATP + DCMP <-> ADP + DCDP | cytosol | 2.7.4.13, 2.7.4.14, 2.7.4.25 | WP_003799142.1 | -
Nucleoside-diphosphate kinase (ATP:dCDP) | ATP + DCDP <-> ADP + DCTP | cytosol | 2.7.4.6 | WP_003799306.1 or WP_003801506.1 | -
DCTP deaminase | DCTP + H2O + H+ -> DUTP + Ammonium | cytosol | 3.5.4.13 | WP_003803918.1 | -
DUTP diphosphatase | DUTP + H2O -> DUMP + H+ + Diphosphate | cytosol | 3.6.1.-, 3.6.1.23, 3.6.1.9 | WP_003801455.1 | -
5'-nucleotidase (dUMP) | DUMP + H2O -> Deoxyuridine + Phosphate | cytosol | 3.1.3.5, 3.1.3.89 | WP_003799631.1 | -
Deoxyuridine kinase (ATP:Deoxyuridine) | ATP + Deoxyuridine -> ADP + DUMP + H+ | cytosol | 2.7.1.145, 2.7.1.21 | - | -
Thymidylate synthase | DUMP + 5,10-Methylenetetrahydrofolate -> 7,8-Dihydrofolate + DTMP | cytosol | 2.1.1.45 | WP_003803907.1 | -
DTMP kinase | ATP + DTMP <-> ADP + DTDP | cytosol | 2.7.4.12, 2.7.4.13, 2.7.4.9 | - | -
Nucleoside-diphosphate kinase (ATP:dTDP) | ATP + DTDP <-> ADP + DTTP | cytosol | 2.7.4.6 | WP_003799306.1 or WP_003801506.1 | -
Nucleoside triphosphate pyrophosphorylase (dttp) | DTTP + H2O -> DTMP + H+ + Diphosphate | cytosol | 3.6.1.19, 3.6.1.9 | WP_003802832.1 or WP_003803988.1 | -
5'-nucleotidase (dTMP) | DTMP + H2O -> Phosphate + Thymidine | cytosol | 3.1.3.35, 3.1.3.5, 3.1.3.89 | WP_003799631.1 | -
Uridylate kinase (dUMP) | ATP + DUMP <-> ADP + DUDP | cytosol | 2.7.4.13, 2.7.4.4, 2.7.4.9 | WP_003799741.1 | -
Nucleoside-diphosphate kinase (ATP:dUDP) | ATP + DUDP <-> ADP + DUTP | cytosol | 2.7.4.6 | WP_003799306.1 or WP_003801506.1 | -
Nucleoside triphosphate pyrophosphorylase (dctp) | DCTP + H2O -> DCMP + H+ + Diphosphate | cytosol | 3.6.1.12, 3.6.1.65, 3.6.1.9 | WP_003803988.1 or WP_240208828.1 | -
5'-nucleotidase (dCMP) | DCMP + H2O -> Deoxycytidine + Phosphate | cytosol | 3.1.3.5, 3.1.3.89 | WP_003799631.1 | -
Deoxycytidine deaminase | Deoxycytidine + H2O + H+ -> Deoxyuridine + Ammonium | cytosol | 3.5.4.5 | - | -
Ribonucleoside-diphosphate reductase (CDP) (glutaredoxin) | CDP + Glutaredoxin (reduced) -> DCDP + Glutaredoxin (oxidized) + H2O | cytosol | - | WP_003802150.1 or WP_003804985.1 | -
Nucleoside triphosphate pyrophosphorylase (ctp) | CTP + H2O -> CMP + H+ + Diphosphate | cytosol | 3.6.1.65, 3.6.1.8, 3.6.1.9 | WP_240208828.1 | -
Ribonucleoside triphosphate reductase  CTP | CTP + Reduced thioredoxin -> DCTP + H2O + Oxidized thioredoxin | cytosol | 1.17.4.2 | WP_003801880.1 or WP_131071184.1 | -
Diguanylate cyclase | 2 GTP -> Cyclic diguanosine monophosphate + 2 Diphosphate | cytosol | - | WP_003799463.1 or WP_003800809.1 or WP_003801024.1 or WP_059318222.1 or WP_100214836.1 or WP_235587666.1 or WP_240209511.1 or WP_301605966.1 or WP_336579819.1 or WP_336580105.1 | -
GTP amine hydrolysis (spontaneous) | GTP + H2O + H+ -> Ammonium + XTP | cytosol | - | none (spontaneous) | -
Nucleoside triphosphate pyrophosphorylase (xtp) | H2O + XTP -> H+ + Diphosphate + Xanthosine 5'-phosphate | cytosol | 3.6.1.-, 3.6.1.66 | WP_131071783.1 | -
Guanylate cyclase | GTP -> 3',5'-Cyclic GMP + Diphosphate | cytosol | 4.6.1.1, 4.6.1.2 | WP_003805377.1 or WP_240209511.1 or WP_336579623.1 or WP_336580024.1 | -
3',5'-cyclic-nucleotide phosphodiesterase | 3',5'-Cyclic GMP + H2O -> GMP + H+ | cytosol | 3.1.4.17, 3.1.4.35 | WP_003805310.1 or WP_240208826.1 or WP_336579713.1 | -
Guanylate kinase (GMP:ATP) | ATP + GMP <-> ADP + GDP | cytosol | 2.7.4.8 | WP_003799667.1 | -
5'-nucleotidase (GMP) | GMP + H2O -> Guanosine + Phosphate | cytosol | 3.1.3.5 | WP_003799631.1 | -
Guanosine kinase | ATP + Guanosine -> ADP + GMP + H+ | cytosol | 2.7.1.73 | - | -
Guanine deaminase | Guanine + H2O + H+ -> Ammonium + Xanthine | cytosol | 3.5.4.3 | WP_003799356.1 or WP_003803938.1 or WP_336579860.1 | -
Guanine phosphoribosyltransferase | Guanine + 5-Phospho-alpha-D-ribose 1-diphosphate -> GMP + Diphosphate | cytosol | 2.4.2.22, 2.4.2.7, 2.4.2.8 | WP_003799341.1 | -
Linear diguanylate phosphodiesterase | 5-Phosphoguanylyl(3->5)guanosine + H2O -> 2 GMP + H+ | cytosol | - | - | -
Nucleoside-diphosphate kinase (ATP:GDP) | ATP + GDP <-> ADP + GTP | cytosol | 2.7.4.6 | WP_003799306.1 or WP_003801506.1 | -
Nucleoside-diphosphate kinase (ATP:UDP) | ATP + UDP <-> ADP + UTP | cytosol | 2.7.4.6 | WP_003799306.1 or WP_003801506.1 | -
Nucleoside triphosphate pyrophosphorylase (utp) | H2O + UTP -> H+ + Diphosphate + UMP | cytosol | 3.6.1.8, 3.6.1.9 | WP_003802832.1 | -
Ribonucleoside triphosphate reductase  UTP | Reduced thioredoxin + UTP -> DUTP + H2O + Oxidized thioredoxin | cytosol | 1.17.4.2 | WP_003801880.1 or WP_131071184.1 | -
Nicotinate-nucleotide adenylyltransferase | ATP + H+ + Nicotinate D-ribonucleotide <-> Deamino-NAD+ + Diphosphate | cytosol | 2.7.7.1, 2.7.7.18 | WP_003802838.1 | -
5'-nucleotidase (CMP) | CMP + H2O -> Cytidine + Phosphate | cytosol | 3.1.3.5, 3.1.3.91 | WP_003799631.1 | -
5'-nucleotidase (AMP) | AMP + H2O -> Adenosine + Phosphate | cytosol | 3.1.3.5 | WP_003799631.1 or WP_003800704.1 | -
Adenosine deaminase | Adenosine + H2O + H+ -> Inosine + Ammonium | cytosol | 3.5.4.4 | WP_059317930.1 or WP_131071387.1 | -
Adenosine kinase | Adenosine + ATP -> ADP + AMP + H+ | cytosol | 2.7.1.20, 2.7.1.74 | WP_003801506.1 or WP_059318259.1 | -
Nucleoside-triphosphatase (GTP) | GTP + H2O -> GDP + H+ + Phosphate | cytosol | 3.6.1.15, 3.6.1.5, 3.6.5.1, 3.6.5.2, 3.6.5.3, 3.6.5.4, 3.6.5.5, 3.6.5.6 | WP_003799185.1 or WP_039942895.1 or WP_301606039.1 or WP_336579908.1 or WP_336580047.1 or WP_336580166.1 or (WP_003800947.1 and WP_336580017.1 and WP_336580166.1) | -
Nucleoside triphosphate pyrophosphorylase (gtp) | GTP + H2O -> GMP + H+ + Diphosphate | cytosol | 3.6.1.-, 3.6.1.8, 3.6.1.9 | WP_059318229.1 | -
Pyruvate kinase(2) | H+ + Phosphoenolpyruvate + UDP -> Pyruvate + UTP | cytosol | 2.7.1.40 | - | -
Ribonucleoside-diphosphate reductase (ADP) | ADP + Reduced thioredoxin -> DADP + H2O + Oxidized thioredoxin | cytosol | 1.17.4.1 | WP_003799275.1 or WP_003801880.1 or WP_039943056.1 or WP_336579221.1 or (WP_003803571.1 and WP_219235703.1) or (WP_003799275.1 and WP_003803571.1 and WP_219235703.1) or (WP_003803571.1 and WP_039943056.1 and WP_219235703.1) | -
Deoxyadenylate kinase | ATP + DAMP <-> ADP + DADP | cytosol | 2.7.4.11, 2.7.4.13, 2.7.4.3 | WP_003801506.1 | -
Nucleoside-diphosphate kinase (ATP:dADP) | ATP + DADP <-> ADP + DATP | cytosol | 2.7.4.6 | WP_003799306.1 or WP_003801506.1 | -
DATP amine hydrolysis (spontaneous) | DATP + H2O + H+ -> DITP(4-) + Ammonium | cytosol | - | none (spontaneous) | -
Nucleoside-triphosphatase (dITP) | DITP(4-) + H2O -> DIDP; 2'-deoxyinosine-5'-diphosphate(3-) + H+ + Phosphate | cytosol | - | - | -
Nucleoside triphosphate pyrophosphorylase (ditp) | DITP(4-) + H2O -> DIMP C10H12N4O7P + H+ + Diphosphate | cytosol | 3.6.1.-, 3.6.1.66 | WP_131071783.1 | -
5'-nucleotidase (dIMP) | DIMP C10H12N4O7P + H2O -> Deoxyinosine + Phosphate | cytosol | - | WP_003799631.1 | -
Nucleoside triphosphate pyrophosphorylase (datp) | DATP + H2O -> DAMP + H+ + Diphosphate | cytosol | 3.6.1.19, 3.6.1.9 | WP_003803988.1 | -
5'-nucleotidase (dAMP) | DAMP + H2O -> Deoxyadenosine + Phosphate | cytosol | 3.1.3.5, 3.1.3.89 | WP_003799631.1 | -
Deoxyadenosine deaminase | Deoxyadenosine + H2O + H+ -> Deoxyinosine + Ammonium | cytosol | 3.5.4.4 | WP_131071387.1 | -
Ribonucleoside-diphosphate reductase (ADP) (glutaredoxin) | ADP + Glutaredoxin (reduced) -> DADP + Glutaredoxin (oxidized) + H2O | cytosol | - | WP_003802150.1 or WP_003804985.1 | -
Ribonucleoside-diphosphate reductase (GDP) | GDP + Reduced thioredoxin -> DGDP + H2O + Oxidized thioredoxin | cytosol | 1.17.4.1 | WP_003799275.1 or WP_003801880.1 or WP_039943056.1 or WP_336579221.1 or (WP_003803571.1 and WP_219235703.1) or (WP_003799275.1 and WP_003803571.1 and WP_219235703.1) or (WP_003803571.1 and WP_039943056.1 and WP_219235703.1) | -
Deoxyguanylate kinase (dGMP:ATP) | ATP + DGMP <-> ADP + DGDP | cytosol | 2.7.4.12, 2.7.4.13, 2.7.4.8 | WP_003799667.1 | -
Nucleoside-diphosphate kinase (ATP:dGDP) | ATP + DGDP <-> ADP + DGTP | cytosol | 2.7.4.6 | WP_003799306.1 or WP_003801506.1 | -
Nucleoside triphosphate pyrophosphorylase (dgtp) | DGTP + H2O -> DGMP + H+ + Diphosphate | cytosol | 3.6.1.-, 3.6.1.19, 3.6.1.9 | WP_059318229.1 | -
5'-nucleotidase (dGMP) | DGMP + H2O -> Deoxyguanosine + Phosphate | cytosol | 3.1.3.5, 3.1.3.89 | WP_003799631.1 | -
Nucleoside triphosphate tripolyhydrolase | DGTP + H2O -> Deoxyguanosine + Inorganic triphosphate | cytosol | 3.1.5.1 | WP_059318073.1 | -
Ribonucleoside-diphosphate reductase (GDP) (glutaredoxin) | GDP + Glutaredoxin (reduced) -> DGDP + Glutaredoxin (oxidized) + H2O | cytosol | - | WP_003802150.1 or WP_003804985.1 | -
Ribonucleoside-diphosphate reductase (UDP) | Reduced thioredoxin + UDP -> DUDP + H2O + Oxidized thioredoxin | cytosol | 1.17.4.1 | WP_003799275.1 or WP_003801880.1 or WP_039943056.1 or WP_336579221.1 or (WP_003803571.1 and WP_219235703.1) or (WP_003799275.1 and WP_003803571.1 and WP_219235703.1) or (WP_003803571.1 and WP_039943056.1 and WP_219235703.1) | -
Ribonucleoside-diphosphate reductase (UDP) (glutaredoxin) | Glutaredoxin (reduced) + UDP -> DUDP + Glutaredoxin (oxidized) + H2O | cytosol | - | WP_003802150.1 or WP_003804985.1 | -
Ribonucleoside triphosphate reductase  ATP | ATP + Reduced thioredoxin -> DATP + H2O + Oxidized thioredoxin | cytosol | 1.17.4.2 | WP_003801880.1 or WP_131071184.1 | -
Ribonucleoside triphosphate reductase  GTP | GTP + Reduced thioredoxin -> DGTP + H2O + Oxidized thioredoxin | cytosol | 1.17.4.2 | WP_003801880.1 or WP_131071184.1 | -

Genes: WP_003799631.1, WP_059317930.1, WP_131071387.1, WP_003801506.1, WP_059317920.1, WP_059318259.1, WP_003802109.1, WP_336580031.1, WP_003801888.1, WP_039943144.1, WP_059318456.1, WP_336579895.1, WP_003799203.1, WP_131071567.1, WP_003799142.1, WP_003803918.1, WP_003799667.1, WP_003799463.1, WP_003800809.1, WP_003801024.1, WP_059318222.1, WP_100214836.1, WP_235587666.1, WP_240209511.1, WP_301605966.1, WP_336579819.1, WP_336580105.1, WP_003801455.1, WP_003805377.1, WP_336579623.1, WP_336580024.1, WP_003799356.1, WP_003803938.1, WP_336579860.1, WP_003799341.1, WP_003802220.1, WP_003802227.1, WP_336579343.1, WP_301605839.1, WP_003799306.1, WP_003802838.1, WP_003800704.1, WP_003799185.1, WP_039942895.1, WP_301606039.1, WP_336579908.1, WP_336580047.1, WP_336580166.1, WP_003800947.1, WP_336580017.1, WP_059317637.1, WP_059318229.1, WP_131071783.1, WP_003803988.1, WP_240208828.1, WP_003802832.1, WP_059318073.1, WP_131071781.1, WP_240208826.1, WP_336579713.1, WP_003805310.1, WP_003799275.1, WP_003801880.1, WP_039943056.1, WP_336579221.1, WP_003803571.1, WP_219235703.1, WP_003802150.1, WP_003804985.1, WP_131071184.1, WP_003803907.1, WP_003799741.1, WP_003803685.1, WP_336579812.1